Organism: Cottoperca gobio. Proteins placed by automatic annotation (unreviewed entries).

Member: protein xylosyltransferase (EC 2.4.2.26). Genes: LOC115011922 (A0A6J2Q5V4), xylt1 (A0A6J2Q622), xylt2 (A0A6J2Q6B7)
  L-seryl-[protein] + UDP-alpha-D-xylose = 3-O-(beta-D-xylosyl)-L-seryl-[protein] + UDP + H(+) [RHEA:50192]

Pathway: chondroitin sulfate biosynthesis (glycan metabolism) in Cottoperca gobio.
